L-threonine degradation via oxydo-reductase pathway in Flexivirga oryzae

Class: Amino-acid degradation. Proteins placed by automatic annotation (unreviewed entries).

Sub-pathway: glycine from L-threonine
Step 1 of 2: L-threonine 3-dehydrogenase (EC 1.1.1.103). Genes: tdh (FHU39_000365, A0A839N6K0)
  L-threonine + NAD(+) = (2S)-2-amino-3-oxobutanoate + NADH + H(+) [RHEA:13161]
Step 2 of 2: glycine C-acetyltransferase (EC 2.3.1.29). Genes: kbl (FHU39_000364, A0A839MY58)
  glycine + acetyl-CoA = (2S)-2-amino-3-oxobutanoate + CoA [RHEA:20736]
